Flp/Tad pili in Dysgonomonas HDW5A

Genome GCF_011299555.1 (Bacteroidota); 1 of 12 orthologous groups present.

- TadD, Flp/Tad pilus assembly pilotin TadD, contains TPR repeats (COG5010): G7050_RS05500 (WP_166112324.1, 584 aa), G7050_RS05785 (WP_166112497.1, 565 aa), G7050_RS14220 (WP_255499164.1, 497 aa), G7050_RS14680 (WP_166116754.1, 440 aa), G7050_RS14920 (WP_255499167.1, 641 aa)
Not found in this genome: CpaA (COG4960), CpaB (COG3745), CpaC (COG4964), CpaE (COG4963), CpaF (COG4962), Flp (COG3847), RcpB (COG6008), TadB (COG4965), TadC (COG2064), TadE (COG4961), TadF (COG6007)
